Phosphatidylethanolamine biosynthesis in Clostridium sartagoforme AAU1

Class: Phospholipid metabolism. Proteins placed by automatic annotation (unreviewed entries).

Sub-pathway: phosphatidylethanolamine from CDP-diacylglycerol
Step 2 of 2: phosphatidylserine decarboxylase (EC 4.1.1.65). Genes: psd (A500_07971, R9CH23)
  a 1,2-diacyl-sn-glycero-3-phospho-L-serine + H(+) = a 1,2-diacyl-sn-glycero-3-phosphoethanolamine + CO2 [RHEA:20828]
